Organism: Celeribacter baekdonensis B30. Proteins placed by automatic annotation (unreviewed entries).

Member: phosphatidylglycerol--prolipoprotein diacylglyceryl transferase (EC 2.5.1.145). Genes: lgt (B30_18037, K2JDF1), lgt (B30_15131, K2JWW9)
  L-cysteinyl-[prolipoprotein] + a 1,2-diacyl-sn-glycero-3-phospho-(1'-sn-glycerol) = an S-1,2-diacyl-sn-glyceryl-L-cysteinyl-[prolipoprotein] + sn-glycerol 1-phosphate + H(+) [RHEA:56712]

Pathway: lipoprotein biosynthesis (diacylglyceryl transfer) (protein modification) in Celeribacter baekdonensis B30.
